EMBL GEMs Mycobacterium asiaticum DSM 44297: Glutamate metabolism
Organism: Mycobacterium asiaticum DSM 44297
4 reactions and 9 genes.
The model file names no subsystems; reactions are grouped by the subsystem or pathway that their identifiers have in BiGG, VMH, KEGG or MetaCyc, so a group may be only a fragment of its pathway.

- ATP + L-Glutamate + Ammonium → ADP + L-Glutamine + H+ + Phosphate in the cytosol. Glutamine synthetase (EC 6.3.1.2), encoded by BST16_RS10105 or (BST16_RS14185 and WP_036359355.1 and glnA and BST16_RS21065).
- 2-Oxoglutarate + L-Glutamine + H+ + NADPH → 2 L-Glutamate + NADP+ in the cytosol. Glutamate synthase (NADPH) (EC 1.4.1.13), encoded by gltB and BST16_RS23305.
- L-Glutamate + H+ → 4-Aminobutanoate + CO2 in the cytosol. Glutamate Decarboxylase (EC 4.1.1.15), encoded by gad.
- L-Glutamate + H2O + NAD+ → 2-Oxoglutarate + H+ + NADH + Ammonium in the cytosol. Glutamate dehydrogenase  NAD (EC 1.4.1.4), encoded by BST16_RS13555.

Genes: BST16_RS10105, BST16_RS14185, WP_036359355.1, glnA, BST16_RS21065, gad, BST16_RS13555, gltB, BST16_RS23305